Malonyl-CoA biosynthesis in Atrichornis clamosus

Class: Lipid metabolism. Proteins placed by automatic annotation (unreviewed entries).

Other members. Genes: Acac (ATRCLA_R05015, A0A852NAA0)
